Organism: Candidatus Thiodiazotropha endoloripes. Proteins placed by automatic annotation (unreviewed entries).

Sub-pathway: (S)-tetrahydrodipicolinate from L-aspartate
Step 1 of 4: aspartate kinase (EC 2.7.2.4). Genes: A3196_17390 (A0A1E2UVA1)
  L-aspartate + ATP = 4-phospho-L-aspartate + ADP [RHEA:23776]
Step 2 of 4: aspartate-semialdehyde dehydrogenase (EC 1.2.1.11). Genes: asd (A3196_16765, A0A1E2UU31)
  L-aspartate 4-semialdehyde + phosphate + NADP(+) = 4-phospho-L-aspartate + NADPH + H(+) [RHEA:24284]
Step 3 of 4: 4-hydroxy-tetrahydrodipicolinate synthase (EC 4.3.3.7). Genes: dapA (A3196_08255, A0A1E2UPR7)
  L-aspartate 4-semialdehyde + pyruvate = (2S,4S)-4-hydroxy-2,3,4,5-tetrahydrodipicolinate + H2O + H(+) [RHEA:34171]
Step 4 of 4: 4-hydroxy-tetrahydrodipicolinate reductase (EC 1.17.1.8). Genes: dapB (A3196_10985, A0A1E2URP9)
  (S)-2,3,4,5-tetrahydrodipicolinate + NAD(+) + H2O = (2S,4S)-4-hydroxy-2,3,4,5-tetrahydrodipicolinate + NADH + H(+) [RHEA:35323]
  (S)-2,3,4,5-tetrahydrodipicolinate + NADP(+) + H2O = (2S,4S)-4-hydroxy-2,3,4,5-tetrahydrodipicolinate + NADPH + H(+) [RHEA:35331]

Sub-pathway: LL-2,6-diaminopimelate from (S)-tetrahydrodipicolinate (aminotransferase route)
Step 1 of 1: LL-diaminopimelate aminotransferase (EC 2.6.1.83). Genes: A3196_10775 (A0A1E2UQZ9)
  (2S,6S)-2,6-diaminopimelate + 2-oxoglutarate = (S)-2,3,4,5-tetrahydrodipicolinate + L-glutamate + H2O + H(+) [RHEA:23988]

Sub-pathway: DL-2,6-diaminopimelate from LL-2,6-diaminopimelate
Step 1 of 1: diaminopimelate epimerase (EC 5.1.1.7). Genes: dapF (A3196_04590, A0A1E2UND0)
  (2S,6S)-2,6-diaminopimelate = meso-2,6-diaminopimelate [RHEA:15393]

Pathway: L-lysine biosynthesis via DAP pathway (amino-acid biosynthesis) in Candidatus Thiodiazotropha endoloripes.
